Pathway: Apelin signaling pathway - Python bivittatus (Burmese python)
KEGG pathway pbi04371
Organism: Python bivittatus (Burmese python) (Eukaryotes > Animals > Reptiles > Squamata)
The steps and any description are KEGG's general ones. This genome's genes are matched to them by orthology.
Class: Environmental Information Processing > Signal transduction

## Interactions and regulation (reference wiring, genes placed by orthology)
The complex of NOTCH3 + JAG1 induces expression of CCND1.
APELA activates APLNR.
APELA represses expression of TGFBR1 and SERPINE1.
APLNR binds GNAI2 group (GNAI2, GNAI1, GNAI3, GNB1, GNB2, GNB3, GNB4, GNB5, GNG2, GNG3, GNG4, GNG7, GNG8, GNG10, GNG12, GNG13, GNGT2, 103053683 [GNG11]), GNB1 group (GNB1, GNB2, GNB3, GNB4, GNB5, GNG2, GNG3, GNG4, GNG7, GNG8, GNG10, GNG12, GNG13, GNGT2, 103054358 [GNAQ], 103053683 [GNG11]) and GNA13 group (GNA13, GNB1, GNB2, GNB3, GNB4, GNB5, GNG2, GNG3, GNG4, GNG7, GNG8, GNG10, GNG12, GNG13, GNGT2, 103053683 [GNG11]).
APLNR indirectly induces expression of PIK3C3/PIK3R4.
GNAI2 group activates PIK3CG/PIK3R6/PIK3R5 and PRKCE/103053780 [PRKCE].
GNAI2 group inhibits ADCY1 group (ADCY1, ADCY2, ADCY4, ADCY5, ADCY6, ADCY7, ADCY8, ADCY9).
PRKCE/103053780 [PRKCE] activates HRAS group (HRAS, KRAS, NRAS, RRAS2, RRAS, MRAS, 103056809 [KRAS]), SLC9A1 and MYLK3/MYLK/MYLK4.
MYLK3/MYLK/MYLK4 activates MYL2/MYL3/MYL4 by phosphorylation.
HRAS group activates RAF1.
RAF1 activates MAP2K1/MAP2K2 by phosphorylation.
MAP2K1/MAP2K2 activates MAPK1/MAPK3 by phosphorylation.
MAPK1/MAPK3 activates RPS6KB1/RPS6KB2 by phosphorylation.
MAPK1/MAPK3 activates SLC9A1.
RPS6KB1/RPS6KB2 activates RPS6.
ADCY1 group activates 3',5'-Cyclic AMP.
3',5'-Cyclic AMP activates PRKACA/PRKACB.
PRKACA/PRKACB activates LIPE by phosphorylation.
PIK3CG/PIK3R6/PIK3R5 acts indirectly on AKT2/AKT3/AKT1 (phosphorylation).
AKT2/AKT3/AKT1 activates NOS1/NOS2/NOS3, MAPK1/MAPK3 and PDE3B by phosphorylation.
AKT2/AKT3/AKT1 indirectly activates MTOR.
NOS1/NOS2/NOS3 activates Nitric oxide.
MTOR activates RPS6KB1/RPS6KB2 by phosphorylation.
MAPK1/MAPK3 activates RPS6KB1/RPS6KB2.
MAPK1/MAPK3 induces expression of EGR1 and JAG1.
JAG1 binds NOTCH3.
EGR1 induces expression of SPP1.
PDE3B inhibits 3',5'-Cyclic AMP.
GNB1 group activates PRKAA1 group (PRKAA1, PRKAA2, PRKAB2, PRKAB1, PRKAG1, PRKAG3, PRKAG2), HRAS group and PLCB2 group (PLCB2, PLCB4, PLCB1, PLCB3).
PLCB2 group activates D-myo-Inositol 1,4,5-trisphosphate and Diacylglycerol.
Diacylglycerol activates PRKCE/103053780 [PRKCE].
D-myo-Inositol 1,4,5-trisphosphate activates ITPR1/ITPR2/ITPR3 and RYR1/RYR2/RYR3.
RYR1/RYR2/RYR3 activates Calcium cation.
Calcium cation activates CALM1 group (CALM1, CALM3, CALM2, CALML6, CALML4, 103064488 [CALM]).
CALM1 group activates MYLK3/MYLK/MYLK4 and NOS1/NOS2/NOS3.
PRKAA1 group induces expression of PEX11A.
PRKAA1 group indirectly induces expression of PPARGC1A and KLF2.
PRKAA1 group indirectly represses expression of SPHK2/SPHK1.
PPARGC1A induces expression of NRF1 and TFAM.
KLF2 induces expression of NOS1/NOS2/NOS3.
SPHK2/SPHK1 activates Sphingosine 1-phosphate.
PIK3C3/PIK3R4 binds BECN1.
BECN1 activates MAP1LC3C group (MAP1LC3C, MAP1LC3B, MAP1LC3A, 103047970 [MAP1LC], 103067963 [MAP1LC]).
GNA13 group indirectly activates CAMK4/103065530 [CAMK4].
CAMK4/103065530 [CAMK4] inhibits HDAC5/HDAC4 by phosphorylation.
HDAC5/HDAC4 represses expression of MEF2A group (MEF2A, MEF2B, MEF2C, MEF2D).
MEF2A group induces expression of KLF2.
TGFBR1 activates SMAD2/SMAD3.
SMAD2/SMAD3 binds SMAD4.
SERPINE1 inhibits PLAT.
PLAT inhibits Fibrin.
The complex of SMAD4 + SMAD2/SMAD3 induces expression of SPHK2/SPHK1, ACTA2 and CCN2/103068111 [CTGF].
The complex of SMAD4 + SMAD2/SMAD3 represses expression of CDH1.
AGTR1 activates SERPINE1.

## Genes
MYLK3 (103059391): myosin light chain kinase 3 [K00907; EC 2.7.11.18]
MYLK (103060340): myosin light chain kinase, smooth muscle isoform X1 [K00907; EC 2.7.11.18]
MYLK4 (112540892): LOW QUALITY PROTEIN: myosin light chain kinase 2, skeletal/cardiac muscle-like [K00907; EC 2.7.11.18]
PIK3C3 (103052307): phosphatidylinositol 3-kinase catalytic subunit type 3 [K00914; EC 2.7.1.137]
PLAT (103047961): tissue-type plasminogen activator [K01343; EC 3.4.21.68]
CALM1 (103050754): calmodulin-like [K02183]
CALM3 (103052604): calmodulin-3 [K02183]
CALM2 (103058946): calmodulin-2 isoform X2 [K02183]
CALML6 (103059161): calmodulin-like protein 6 [K02183]
CALML4 (103059687): calmodulin-like protein 4 [K02183]
103064488: calmodulin-like [K02183]
HRAS (103065743): GTPase HRas [K02833]
RPS6 (103060134): 40S ribosomal protein S6 [K02991]
SERPINE1 (103062655): plasminogen activator inhibitor 1 [K03982]
AGTR1 (103064286): LOW QUALITY PROTEIN: type-1 angiotensin II receptor [K04166]
APLNR (103055231): apelin receptor [K04174]
PRKACA (103052934): cAMP-dependent protein kinase catalytic subunit alpha isoform X2 [K04345; EC 2.7.11.11]
PRKACB (103058343): cAMP-dependent protein kinase catalytic subunit beta isoform X1 [K04345; EC 2.7.11.11]
GNG12 (103059345): guanine nucleotide-binding protein G(I)/G(S)/G(O) subunit gamma-12 [K04347]
RAF1 (103054563): RAF proto-oncogene serine/threonine-protein kinase isoform X1 [K04366; EC 2.7.11.1]
MAP2K1 (103051071): dual specificity mitogen-activated protein kinase kinase 1 [K04368; EC 2.7.12.2]
MAP2K2 (103067786): dual specificity mitogen-activated protein kinase kinase 2 isoform X1 [K04369; EC 2.7.12.2]
MAPK1 (103052178): mitogen-activated protein kinase 1 [K04371; EC 2.7.11.24]
MAPK3 (103059169): mitogen-activated protein kinase 1 [K04371; EC 2.7.11.24]
MEF2C (103056615): MADS-box transcription enhancer factor 2C [K04454]
AKT2 (103055559): RAC-beta serine/threonine-protein kinase [K04456; EC 2.7.11.1]
AKT3 (103058510): RAC-gamma serine/threonine-protein kinase isoform X1 [K04456; EC 2.7.11.1]
AKT1 (103061866): RAC-alpha serine/threonine-protein kinase [K04456; EC 2.7.11.1]
SMAD2 (103058841): mothers against decapentaplegic homolog 2 [K04500]
SMAD4 (103061201): mothers against decapentaplegic homolog 4 [K04501]
CCND1 (103066913): G1/S-specific cyclin-D1 [K04503]
GNB1 (103059398): guanine nucleotide-binding protein G(I)/G(S)/G(T) subunit beta-1 [K04536]
GNB2 (103059456): guanine nucleotide-binding protein G(I)/G(S)/G(T) subunit beta-2 [K04537]
GNB4 (103048055): guanine nucleotide-binding protein subunit beta-4 [K04538]
GNB5 (103056125): guanine nucleotide-binding protein subunit beta-5 [K04539]
GNG3 (103048878): guanine nucleotide-binding protein G(I)/G(S)/G(O) subunit gamma-3 [K04540]
GNG4 (103056915): guanine nucleotide-binding protein G(I)/G(S)/G(O) subunit gamma-4 isoform X2 [K04541]
GNG7 (103060914): guanine nucleotide-binding protein G(I)/G(S)/G(O) subunit gamma-7 [K04543]
GNG8 (103052370): guanine nucleotide-binding protein G(I)/G(S)/G(O) subunit gamma-8 [K04544]
GNG10 (112540231): guanine nucleotide-binding protein G(I)/G(S)/G(O) subunit gamma-10-like [K04545]
103053683: guanine nucleotide-binding protein G(I)/G(S)/G(O) subunit gamma-11 [K04546]
GNG13 (103048715): guanine nucleotide-binding protein G(I)/G(S)/G(O) subunit gamma-13 [K04547]
GNGT2 (103055998): guanine nucleotide-binding protein G(I)/G(S)/G(O) subunit gamma-T2 [K04549]
GNAI2 (103061739): guanine nucleotide-binding protein G(i) subunit alpha-2 [K04630]
GNAI1 (103063933): guanine nucleotide-binding protein G(i) subunit alpha-1 [K04630]
GNAI3 (103066921): guanine nucleotide-binding protein G(k) subunit alpha [K04630]
103054358: guanine nucleotide-binding protein G(q) subunit alpha [K04634]
GNA13 (103050681): guanine nucleotide-binding protein subunit alpha-13 [K04639]
TGFBR1 (103059881): TGF-beta receptor type-1-like [K04674; EC 2.7.11.30]
RPS6KB1 (103054324): ribosomal protein S6 kinase beta-1 isoform X2 [K04688; EC 2.7.11.1]
RPS6KB2 (103056543): ribosomal protein S6 kinase beta-2 isoform X1 [K04688; EC 2.7.11.1]
SPHK2 (103057563): sphingosine kinase 2 [K04718; EC 2.7.1.91]
SPHK1 (103060065): sphingosine kinase 1 [K04718; EC 2.7.1.91]
ITPR1 (103049895): inositol 1,4,5-trisphosphate receptor type 1 [K04958]
ITPR2 (103058322): inositol 1,4,5-trisphosphate receptor type 2 [K04959]
ITPR3 (103048008): inositol 1,4,5-trisphosphate receptor type 3 [K04960]
RYR1 (103063254): ryanodine receptor 1 [K04961]
RYR2 (103059179): ryanodine receptor 2 [K04962]
RYR3 (103067988): ryanodine receptor 3 [K04963]
CDH1 (103048275): cadherin-1 [K05689]
SLC9A1 (103064198): solute carrier family 9 (sodium/hydrogen exchanger), member 1 [K05742]
PLCB2 (103055449): 1-phosphatidylinositol 4,5-bisphosphate phosphodiesterase beta-2 [K05858; EC 3.1.4.11]
PLCB4 (103057663): 1-phosphatidylinositol 4,5-bisphosphate phosphodiesterase beta-4 [K05858; EC 3.1.4.11]
PLCB1 (103062216): 1-phosphatidylinositol 4,5-bisphosphate phosphodiesterase beta-1 isoform X1 [K05858; EC 3.1.4.11]
PLCB3 (103064298): 1-phosphatidylinositol 4,5-bisphosphate phosphodiesterase beta-3 [K05858; EC 3.1.4.11]
PLCB3 (103066383): 1-phosphatidylinositol 4,5-bisphosphate phosphodiesterase beta-3-like [K05858; EC 3.1.4.11]
CAMK4 (103064291): calcium/calmodulin-dependent protein kinase type IV [K05869; EC 2.7.11.17]
103065530: calcium/calmodulin-dependent protein kinase type IV-like [K05869; EC 2.7.11.17]
JAG1 (103048531): jagged-1 [K06052]
SPP1 (103051467): osteopontin [K06250]
CCN2 (103048238): connective tissue growth factor (insulin-like growth factor-binding protein 8) [K06827]
103068111: connective tissue growth factor (insulin-like growth factor-binding protein 8) [K06827]
LIPE (103054092): hormone-sensitive lipase isoform X1 [K07188; EC 3.1.1.79]
PRKAA1 (103057294): 5'-AMP-activated protein kinase catalytic subunit alpha-1 [K07198; EC 2.7.11.31]
PRKAA2 (103064935): 5'-AMP-activated protein kinase catalytic subunit alpha-2 isoform X1 [K07198; EC 2.7.11.31]
PRKAB2 (103053428): 5'-AMP-activated protein kinase subunit beta-2 [K07199]
PRKAB1 (103056425): 5'-AMP-activated protein kinase subunit beta-1 [K07199]
PRKAG1 (103053289): 5'-AMP-activated protein kinase subunit gamma-1 isoform X2 [K07200]
PRKAG3 (103053647): 5'-AMP-activated protein kinase subunit gamma-3 [K07200]
PRKAG2 (103062096): 5'-AMP-activated protein kinase subunit gamma-2 isoform X5 [K07200]
PPARGC1A (103050560): peroxisome proliferator-activated receptor gamma coactivator 1-alpha [K07202]
MTOR (103053332): serine/threonine-protein kinase mTOR isoform X3 [K07203; EC 2.7.11.1]
GNB3 (103049124): guanine nucleotide-binding protein G(I)/G(S)/G(T) subunit beta-3 isoform X1 [K07825]
GNG2 (103061216): guanine nucleotide-binding protein G(I)/G(S)/G(O) subunit gamma-2 [K07826]
103056809: GTPase HRas-like [K07827]
KRAS (103057417): GTPase KRas isoform X2 [K07827]
NRAS (103066291): GTPase NRas [K07828]
RRAS2 (103056798): ras-related protein R-Ras2 isoform X1 [K07830]
RRAS (103060038): ras-related protein R-Ras [K07830]
MRAS (103048700): ras-related protein M-Ras isoform X1 [K07831]
ADCY1 (103068192): adenylate cyclase type 1-like [K08041; EC 4.6.1.1]
ADCY2 (103050340): adenylate cyclase type 2 [K08042; EC 4.6.1.1]
ADCY4 (103055695): adenylate cyclase type 4 isoform X2 [K08044; EC 4.6.1.1]
ADCY5 (103060584): adenylate cyclase type 5 isoform X2 [K08045; EC 4.6.1.1]
ADCY6 (103050190): adenylate cyclase type 6 [K08046; EC 4.6.1.1]
ADCY7 (103060035): adenylate cyclase type 7 [K08047; EC 4.6.1.1]
ADCY8 (103049018): adenylate cyclase type 8 [K08048; EC 4.6.1.1]
ADCY9 (103051661): adenylate cyclase type 9 [K08049; EC 4.6.1.1]
PIK3R4 (103065413): phosphoinositide 3-kinase regulatory subunit 4 [K08333; EC 2.7.11.1]
BECN1 (103048087): beclin-1 [K08334]
PEX11A (103053012): perilipin-1 [K08768]
EGR1 (103055246): early growth response protein 1 [K09203]
MEF2A (103065793): MADS-box transcription enhancer factor 2A [K09260]
MEF2B (112542911): MADS-box transcription enhancer factor 2B [K09261]
MEF2D (103067813): MADS-box transcription enhancer factor 2D [K09262]
MYL2 (103055734): myosin regulatory light chain 2 [K10351]
103047970: microtubule-associated proteins 1A/1B light chain 3C-like [K10435]
MAP1LC3C (103049191): microtubule-associated proteins 1A/1B light chain 3C [K10435]
MAP1LC3B (103062914): microtubule-associated proteins 1A/1B light chain 3B [K10435]
MAP1LC3A (103063212): microtubule-associated proteins 1A/1B light chain 3A [K10435]
103067963: microtubule-associated proteins 1A/1B light chain 3C-like [K10435]
HDAC5 (103054815): histone deacetylase 5 isoform X1 [K11406; EC 3.5.1.98]
HDAC4 (103061054): histone deacetylase 4 isoform X1 [K11406; EC 3.5.1.98]
TFAM (103061663): transcription factor A, mitochondrial [K11830]
NRF1 (103067118): nuclear respiratory factor 1 [K11831]
ACTA2 (103064165): actin, aortic smooth muscle [K12313]
MYL3 (103060920): myosin light chain 3 [K12749]
MYL4 (103059639): myosin light chain 4 [K12750]
NOS1 (103052972): nitric oxide synthase, brain [K13240; EC 1.14.13.39]
NOS2 (103051066): nitric oxide synthase, inducible [K13241; EC 1.14.13.39]
NOS3 (103065136): nitric oxide synthase, endothelial-like isoform X1 [K13242; EC 1.14.13.39]
PDE3B (103054757): cGMP-inhibited 3',5'-cyclic phosphodiesterase B-like isoform X2 [K13296; EC 3.1.4.17]
KLF2 (103058249): krueppel-like factor 2 [K17845]
103053780: protein kinase C epsilon type [K18050; EC 2.7.11.13]
PRKCE (103060295): protein kinase C epsilon type [K18050; EC 2.7.11.13]
NOTCH3 (103050452): Notch 3 [K20995]
PIK3CG (103057875): phosphatidylinositol 4,5-bisphosphate 3-kinase catalytic subunit gamma isoform [K21289; EC 2.7.1.153]
PIK3R6 (103065452): phosphoinositide-3-kinase regulatory subunit 5/6 [K21290]
PIK3R5 (103065866): phosphoinositide-3-kinase regulatory subunit 5/6 [K21290]
SMAD3 (103067237): mothers against decapentaplegic homolog 3 [K23605]
APELA (103057744): apelin receptor early endogenous ligand [K25355]
